A KEGG organism pathway
Organism: Subdoligranulum variabile (Prokaryotes > Bacteria > Clostridia > Subdoligranulum)
Genes are placed on KEGG's reference pathway by orthology. The organism may not use every step.

## Reaction sequence 1 (genes listed for only part of it)
(1) Malonyl-[acyl-carrier protein] => Malonyl-[acp] methyl ester. Reaction R09543. No gene is listed for this step.
(2) Malonyl-[acp] methyl ester => 3-Ketoglutaryl-[acp] methyl ester. Malonyl-[acp] methyl ester + Malonyl-[acyl-carrier protein] <=> 3-Ketoglutaryl-[acp] methyl ester + CO2 + Acyl-carrier protein (R10115, EC 2.3.1.179). Catalysed by 3-oxoacyl-[acyl-carrier-protein] synthase II: fabF (NQ490_01300).
(3) 3-Ketoglutaryl-[acp] methyl ester => 3-Hydroxyglutaryl-[acp] methyl ester. 3-Ketoglutaryl-[acp] methyl ester + NADPH + H+ <=> 3-Hydroxyglutaryl-[acp] methyl ester + NADP+ (R10116, EC 1.1.1.100). Catalysed by 3-oxoacyl-[acyl-carrier protein] reductase: fabG (NQ490_01305), fabG (NQ490_13870).
(4) 3-Hydroxyglutaryl-[acp] methyl ester => Enoylglutaryl-[acp] methyl ester. 3-Hydroxyglutaryl-[acp] methyl ester <=> Enoylglutaryl-[acp] methyl ester + H2O (R10117, EC 4.2.1.59). Catalysed by 3-hydroxyacyl-[acyl-carrier-protein] dehydratase: fabZ (NQ490_01295).
(5) Enoylglutaryl-[acp] methyl ester => Glutaryl-[acp] methyl ester. Reaction R10118. No gene is listed for this step.
(6) Glutaryl-[acp] methyl ester => 3-Ketopimeloyl-[acp] methyl ester. Glutaryl-[acp] methyl ester + Malonyl-[acyl-carrier protein] <=> 3-Ketopimeloyl-[acp] methyl ester + CO2 + Acyl-carrier protein (R10119, EC 2.3.1.179). Catalysed by 3-oxoacyl-[acyl-carrier-protein] synthase II: fabF.
(7) 3-Ketopimeloyl-[acp] methyl ester => 3-Hydroxypimeloyl-[acp] methyl ester. 3-Ketopimeloyl-[acp] methyl ester + NADPH + H+ <=> 3-Hydroxypimeloyl-[acp] methyl ester + NADP+ (R10120, EC 1.1.1.100). Catalysed by 3-oxoacyl-[acyl-carrier protein] reductase: fabG.
(8) 3-Hydroxypimeloyl-[acp] methyl ester => Enoylpimeloyl-[acp] methyl ester. 3-Hydroxypimeloyl-[acp] methyl ester <=> Enoylpimeloyl-[acp] methyl ester + H2O (R10121, EC 4.2.1.59). Catalysed by 3-hydroxyacyl-[acyl-carrier-protein] dehydratase: fabZ.
(9) Enoylpimeloyl-[acp] methyl ester => Pimeloyl-[acyl-carrier protein] methyl ester. Reaction R10122. No gene is listed for this step.
(10) Pimeloyl-[acyl-carrier protein] methyl ester => Pimeloyl-[acyl-carrier protein]. Reaction R09725. No gene is listed for this step.

The pathway described above: Biotin metabolism - Subdoligranulum variabile
KEGG pathway svj00780
Class: Metabolism > Metabolism of cofactors and vitamins
